EMBL GEMs Streptomyces hokutonensis R1 NS 10: Polyprenyl Metabolism
Organism: Streptomyces hokutonensis R1 NS 10
5 reactions and 2 genes.
The model file names no subsystems; reactions are grouped by the subsystem or pathway that their identifiers have in BiGG, VMH, KEGG or MetaCyc, so a group may be only a fragment of its pathway.

- Farnesyl diphosphate + 7 Isopentenyl diphosphate → 7 Diphosphate + (E,E,E,E,E,E,E,Z,Z) Decaprenyl diphosphate in the cytosol. DCPDPS, no gene assigned.
- Isopentenyl diphosphate + (E,E,E,E,E,E,E,Z,Z) Decaprenyl diphosphate → Diphosphate + Undecaprenyl diphosphate in the cytosol. UDPDPS2, encoded by WP_019074148.1.
- Farnesyl diphosphate + 7 Isopentenyl diphosphate → 7 Diphosphate + All trans Decaprenyl diphosphate in the cytosol. Decaprenyl synthase (EC 2.5.1.91), no gene assigned.
- Isopentenyl diphosphate + All trans Decaprenyl diphosphate → Diphosphate + Undecaprenyl diphosphate in the cytosol. Undecaprenyl-diphosphate synthase, encoded by WP_019074148.1.
- 2-C-methyl-D-erythritol 2,4-cyclodiphosphate + H+ → 1-hydroxy-2-methyl-2-(E)-butenyl 4-diphosphate + H2O in the cytosol. 2C-methyl-D-erythritol 2,4 cyclodiphosphate dehydratase, encoded by WP_019074797.1.